Organism: Lederbergia lenta. Proteins placed by automatic annotation (unreviewed entries).

Other members. Genes: rfbD (NCTC4824_03254, A0A2X4WSG9)

Pathway: dTDP-L-rhamnose biosynthesis (carbohydrate biosynthesis) in Lederbergia lenta.
